One subsystem of EMBL GEMs Acinetobacter harbinensis HITLi 7, a genome-scale metabolic model of Acinetobacter harbinensis HITLi 7: 39 reactions and 25 genes.
The model file names no subsystems; reactions are grouped by the subsystem or pathway that their identifiers have in BiGG, VMH, KEGG or MetaCyc, so a group may be only a fragment of its pathway.

- H+ [extracellular space] + 2-Phosphoglycolate [extracellular space] <-> 2-Phosphoglycolate [cytosol] + H+ [cytosol]. 2 Phosphoglycolate transport inout via proton symport, no gene assigned.
- Putrescine [cytosol] + Agmatine [periplasm] <-> Agmatine [cytosol] + Putrescine [periplasm]. Agmatine/putrescine antiporter (periplasm), encoded by WP_039622430.1 or WP_039624147.1.
- L-Asparagine [extracellular space] + H+ [extracellular space] <-> L-Asparagine [cytosol] + H+ [cytosol]. L asparagine reversible transport via proton symport, no gene assigned.
- L-Aspartate [extracellular space] + H+ [extracellular space] <-> L-Aspartate [cytosol] + H+ [cytosol]. L aspartate reversible transport via proton symport, encoded by WP_039619857.1.
- Cadmium [cytosol] + H+ [extracellular space] + Potassium [extracellular space] -> H+ [cytosol] + Potassium [cytosol] + Cadmium [extracellular space]. Cadminum transport out via antiport, encoded by WP_016165559.1.
- Citrate [extracellular space] + H+ [extracellular space] + Mn2+ [extracellular space] -> Citrate [cytosol] + H+ [cytosol] + Mn2+ [cytosol]. Citrate transport in via Mn complex, no gene assigned.
- H+ [extracellular space] + Chromate [cytosol] -> H+ [cytosol] + Chromate [extracellular space]. Chromate transport out via proton antiport, no gene assigned.
- ATP [cytosol] + H2O [cytosol] + L-Cystathionine [extracellular space] -> ADP [cytosol] + L-Cystathionine [cytosol] + H+ [cytosol] + Phosphate [cytosol]. L cystine transport via ABC system, no gene assigned.
- H+ [extracellular space] + Diacetyl [cytosol] -> H+ [cytosol] + Diacetyl [extracellular space]. Diacetyl transport out via proton antiport, no gene assigned.
- D-Alanine [extracellular space] + H+ [extracellular space] <-> D-Alanine [cytosol] + H+ [cytosol]. D-alanine transport via proton symport, encoded by WP_039623167.1.
- H+ [extracellular space] + D-Serine [extracellular space] <-> H+ [cytosol] + D-Serine [cytosol]. D-serine transport via proton symport, encoded by WP_039623167.1.
- Fe3+ [extracellular space] -> Fe3+ [cytosol]. Ferric iron uptake, plasma membrane, encoded by WP_081406918.1.
- 2 Phosphate [cytosol] + D-Glucose 1-phosphate [extracellular space] -> D-Glucose 1-phosphate [cytosol] + 2 Phosphate [extracellular space]. Glucose 1 phosphate transport via phosphate antiport, no gene assigned.
- L-Glutamate [extracellular space] + H+ [extracellular space] <-> L-Glutamate [cytosol] + H+ [cytosol]. L glutamate transport via proton symport  reversible, encoded by WP_039619857.1 or WP_039624069.1.
- L-Glutamate [extracellular space] + Sodium [extracellular space] -> L-Glutamate [cytosol] + Sodium [cytosol]. Na+/glutamate symport, encoded by WP_039622772.1 or WP_039623330.1.
- Glycine betaine [extracellular space] + H+ [extracellular space] <-> Glycine betaine [cytosol] + H+ [cytosol]. Glycine betaine transport via proton symport, reversible, encoded by WP_039624209.1.
- H+ [periplasm] + Hexadecanoate (n-C16:0) [periplasm] -> H+ [cytosol] + Hexadecanoate (n-C16:0) [cytosol]. Hexadecanoate transport via proton symport, encoded by WP_039620496.1.
- H+ [extracellular space] + L-Histidine [extracellular space] <-> H+ [cytosol] + L-Histidine [cytosol]. L histidine reversible transport via proton symport, encoded by WP_039621692.1 or WP_039624147.1.
- Potassium [extracellular space] -> Potassium [cytosol]. Potassium transport via uniport (facilitated diffusion), encoded by WP_039623914.1.
- ATP [cytosol] + H2O [cytosol] + L-Methionine [extracellular space] -> ADP [cytosol] + H+ [cytosol] + L-Methionine [cytosol] + Phosphate [cytosol]. L-methionine transport via ABC system, encoded by WP_039621927.1 and WP_039621930.1 and WP_039621932.1.
- Magnesium [extracellular space] -> Magnesium [cytosol]. Magnesium transport in/out via permease (no H+), encoded by WP_039620837.1.
- Sodium [cytosol] + 2 H+ [extracellular space] -> 2 H+ [cytosol] + Sodium [extracellular space]. Sodium proton antiporter (H:NA is 2), encoded by WP_039620065.1.
- ATP [cytosol] + H2O [cytosol] + Nickel [extracellular space] -> ADP [cytosol] + H+ [cytosol] + Nickel [cytosol] + Phosphate [cytosol]. Nickel transport via ABC system (EC 3.6.3.24), no gene assigned.
- H+ [periplasm] + Undecaprenyl diphosphate galactose-rhamnose-mannose-abequose-acetyl [cytosol] -> H+ [cytosol] + Undecaprenyl diphosphate galactose-rhamnose-mannose-abequose-acetyl [periplasm]. O-antigen unit (O5) translocase, no gene assigned.
- Undecaprenyl diphosphate galactose-rhamnose-mannose-abequose-acetyl [periplasm] -> Undecaprenyl diphosphate galactose-rhamnose-mannose-abequose-acetyl [extracellular space]. O-antigen unit (O5) translocase, no gene assigned.
- H+ [periplasm] + Octadecanoate (n-C18:0) [periplasm] -> H+ [cytosol] + Octadecanoate (n-C18:0) [cytosol]. Octadecanoate transport via proton symport, encoded by WP_039621204.1.
- H+ [periplasm] + Octadecenoate (n-C18:1) [periplasm] -> H+ [cytosol] + Octadecenoate (n-C18:1) [cytosol]. Octadecenoate transport via proton symport, encoded by WP_039621204.1.
- H+ [extracellular space] + L-Phenylalanine [extracellular space] <-> H+ [cytosol] + L-Phenylalanine [cytosol]. L phenylalanine reversible transport via proton symport, encoded by WP_039624147.1.
- ATP [cytosol] + H2O [cytosol] + Phosphate [extracellular space] -> ADP [cytosol] + H+ [cytosol] + 2 Phosphate [cytosol]. Phosphate transport via ABC system (EC 3.6.3.27), encoded by WP_039622981.1.
- H+ [extracellular space] + Shikimate [extracellular space] <-> H+ [cytosol] + Shikimate [cytosol]. SKMt2, encoded by WP_039623576.1.
- H+ [extracellular space] + Sulfate [extracellular space] -> H+ [cytosol] + Sulfate [cytosol]. Sulfate transport in via proton symport, encoded by WP_039622267.1 or WP_039623937.1.
- Sulfur [extracellular space] <-> Sulfur [cytosol]. Sulfur diffusion, spontaneous (no gene).
- ATP [cytosol] + H2O [cytosol] + Sulfate [extracellular space] -> ADP [cytosol] + H+ [cytosol] + Phosphate [cytosol] + Sulfate [cytosol]. Sulfate transport via ABC system (EC 3.6.3.25), encoded by WP_039622267.1.
- H+ [extracellular space] + L-Tryptophan [extracellular space] <-> H+ [cytosol] + L-Tryptophan [cytosol]. L tryptophan reversible transport via proton symport, encoded by WP_039624147.1.
- ATP [cytosol] + H2O [cytosol] + Thiosulfate [extracellular space] -> ADP [cytosol] + H+ [cytosol] + Phosphate [cytosol] + Thiosulfate [cytosol]. Thiosulfate transport via ABC system (EC 3.6.3.25), encoded by WP_039622267.1.
- H+ [extracellular space] + L-Tyrosine [extracellular space] <-> H+ [cytosol] + L-Tyrosine [cytosol]. L tyrosine reversible transport via proton symport, encoded by WP_039624147.1.
- H+ [extracellular space] + Uracil [extracellular space] -> H+ [cytosol] + Uracil [cytosol]. Uracil transport in via proton symport, encoded by WP_039620452.1.
- H+ [extracellular space] + Xanthine [extracellular space] -> H+ [cytosol] + Xanthine [cytosol]. Xanthine transport in via proton symport, encoded by WP_039623546.1.
- Zinc [cytosol] + H+ [extracellular space] + Potassium [extracellular space] -> H+ [cytosol] + Potassium [cytosol] + Zinc [extracellular space]. Zinc transport out via antiport, encoded by WP_016165559.1.

Subsystem: Transport